Phosphatidylethanolamine biosynthesis in Olleya aquimaris

Class: Phospholipid metabolism. Proteins placed by automatic annotation (unreviewed entries).

Sub-pathway: phosphatidylethanolamine from CDP-diacylglycerol
Step 2 of 2: phosphatidylserine decarboxylase (EC 4.1.1.65). Genes: psd (LY08_01997, A0A327RBE3)
  a 1,2-diacyl-sn-glycero-3-phospho-L-serine + H(+) = a 1,2-diacyl-sn-glycero-3-phosphoethanolamine + CO2 [RHEA:20828]
